MapMan bin: DNA damage response > nonhomologous end-joining (NHEJ) repair > KU-helicase-associated DNA exonuclease (WEX)
Species: Selaginella moellendorffii
Database: MapMan bin assignment (PLAZA 5.0)
Identifier: 14.4.2
Parent bin: DNA damage response > nonhomologous end-joining (NHEJ) repair

Genes assigned to this bin (1):
- SMO144G0025
